Organism: Neorhodopirellula pilleata. Proteins placed by automatic annotation (unreviewed entries).

Sub-pathway: L-homoserine from L-aspartate
Step 1 of 3: aspartate kinase (EC 2.7.2.4). Genes: lysC (Pla100_20200, A0A5C6AFV8)
  L-aspartate + ATP = 4-phospho-L-aspartate + ADP [RHEA:23776]
Step 2 of 3: aspartate-semialdehyde dehydrogenase (EC 1.2.1.11). Genes: asd (Pla100_62550, A0A5C5ZFR3)
  L-aspartate 4-semialdehyde + phosphate + NADP(+) = 4-phospho-L-aspartate + NADPH + H(+) [RHEA:24284]
Step 3 of 3: homoserine dehydrogenase (EC 1.1.1.3). Genes: hom (Pla100_16060, A0A5C6AQ69)
  L-homoserine + NADP(+) = L-aspartate 4-semialdehyde + NADPH + H(+) [RHEA:15761]

Sub-pathway: L-methionine from L-homocysteine (MetH route)
Step 1 of 1: methionine synthase (EC 2.1.1.13). Genes: metH (Pla100_37330, A0A5C6A6K8)
  (6S)-5-methyl-5,6,7,8-tetrahydrofolate + L-homocysteine = (6S)-5,6,7,8-tetrahydrofolate + L-methionine [RHEA:11172]

Sub-pathway: O-acetyl-L-homoserine from L-homoserine
Step 1 of 1: homoserine O-acetyltransferase (EC 2.3.1.31). Genes: metX (Pla100_00090, A0A5C6AUH1)
  L-homoserine + acetyl-CoA = O-acetyl-L-homoserine + CoA [RHEA:13701]

Pathway: L-methionine biosynthesis via de novo pathway (amino-acid biosynthesis) in Neorhodopirellula pilleata.
